Sphingolipid metabolism in Echinostoma caproni

Class: Lipid metabolism. Proteins placed by automatic annotation (unreviewed entries).

Other members. Genes: ECPE_LOCUS5803 (A0A183AFR8), ECPE_LOCUS7449 (A0A183AKG4)
